KN539600.1_FG003 targets
Oryza longistaminata, PlantRegMap

Method: promoter scan with the factor's binding motif, no further support

Genes with the motif in their promoter (236):
AMDW01006432.1_FG001, AMDW01020100.1_FG001, AMDW01026236.1_FG001, AMDW01027177.1_FG001, AMDW01037331.1_FG001, AMDW01038491.1_FG001, AMDW01039437.1_FG001, AMDW01039686.1_FG001, AMDW01040561.1_FG001, AMDW01040699.1_FG001, AMDW01073829.1_FG001, AMDW01085422.1_FG001, KN538681.1_FG219, KN538684.1_FG008, KN538686.1_FG170, KN538687.1_FG011, KN538693.1_FG013, KN538695.1_FG064, KN538700.1_FG007, KN538701.1_FG048, KN538706.1_FG002, KN538716.1_FG007, KN538717.1_FG016, KN538718.1_FG056, KN538725.1_FG059,
KN538732.1_FG033, KN538736.1_FG060, KN538737.1_FG001, KN538742.1_FG050, KN538745.1_FG082, KN538750.1_FG007, KN538757.1_FG001, KN538759.1_FG005, KN538765.1_FG013, KN538767.1_FG006, KN538770.1_FG012, KN538772.1_FG020, KN538779.1_FG018, KN538780.1_FG047, KN538780.1_FG050, KN538781.1_FG011, KN538782.1_FG011, KN538790.1_FG008, KN538798.1_FG017, KN538800.1_FG005, KN538808.1_FG008, KN538809.1_FG038, KN538819.1_FG035, KN538819.1_FG046, KN538819.1_FG054,
KN538819.1_FG056, KN538826.1_FG017, KN538831.1_FG006, KN538853.1_FG004, KN538858.1_FG030, KN538864.1_FG014, KN538869.1_FG046, KN538871.1_FG027, KN538872.1_FG044, KN538873.1_FG009, KN538877.1_FG003, KN538887.1_FG004, KN538894.1_FG001, KN538898.1_FG021, KN538901.1_FG027, KN538903.1_FG019, KN538909.1_FG017, KN538914.1_FG001, KN538919.1_FG013, KN538919.1_FG016, KN538938.1_FG021, KN538951.1_FG001, KN538968.1_FG002, KN538978.1_FG010, KN538981.1_FG005,
KN538995.1_FG019, KN539003.1_FG004, KN539015.1_FG016, KN539022.1_FG018, KN539022.1_FG019, KN539028.1_FG016, KN539034.1_FG019, KN539060.1_FG011, KN539073.1_FG001, KN539080.1_FG016, KN539085.1_FG005, KN539086.1_FG013, KN539104.1_FG010, KN539124.1_FG005, KN539138.1_FG009, KN539155.1_FG009, KN539160.1_FG002, KN539161.1_FG007, KN539163.1_FG001, KN539163.1_FG007, KN539171.1_FG012, KN539181.1_FG013, KN539188.1_FG010, KN539201.1_FG003, KN539240.1_FG007,
KN539246.1_FG004, KN539255.1_FG007, KN539258.1_FG008, KN539266.1_FG004, KN539266.1_FG005, KN539266.1_FG008, KN539267.1_FG001, KN539271.1_FG010, KN539277.1_FG014, KN539290.1_FG001, KN539290.1_FG008, KN539290.1_FG010, KN539304.1_FG002, KN539308.1_FG002, KN539328.1_FG005, KN539332.1_FG001, KN539356.1_FG004, KN539360.1_FG004, KN539360.1_FG009, KN539369.1_FG004, KN539369.1_FG005, KN539383.1_FG008, KN539396.1_FG009, KN539397.1_FG001, KN539400.1_FG017,
KN539421.1_FG011, KN539441.1_FG004, KN539453.1_FG009, KN539455.1_FG001, KN539482.1_FG003, KN539490.1_FG008, KN539546.1_FG009, KN539547.1_FG009, KN539566.1_FG004, KN539582.1_FG008, KN539586.1_FG009, KN539587.1_FG006, KN539615.1_FG005, KN539626.1_FG001, KN539647.1_FG008, KN539649.1_FG004, KN539664.1_FG005, KN539667.1_FG009, KN539673.1_FG007, KN539676.1_FG002, KN539677.1_FG001, KN539677.1_FG005, KN539677.1_FG014, KN539683.1_FG004, KN539685.1_FG004,
KN539691.1_FG001, KN539704.1_FG007, KN539737.1_FG013, KN539799.1_FG006, KN539879.1_FG007, KN539881.1_FG004, KN539899.1_FG005, KN539906.1_FG007, KN539919.1_FG004, KN539927.1_FG007, KN539930.1_FG008, KN539955.1_FG007, KN539957.1_FG007, KN539969.1_FG007, KN539992.1_FG003, KN539995.1_FG003, KN540005.1_FG001, KN540025.1_FG006, KN540029.1_FG003, KN540069.1_FG002, KN540072.1_FG004, KN540141.1_FG008, KN540144.1_FG003, KN540146.1_FG007, KN540213.1_FG005,
KN540222.1_FG006, KN540228.1_FG002, KN540256.1_FG007, KN540268.1_FG002, KN540275.1_FG003, KN540298.1_FG007, KN540320.1_FG002, KN540335.1_FG002, KN540340.1_FG005, KN540398.1_FG003, KN540401.1_FG001, KN540497.1_FG008, KN540508.1_FG001, KN540560.1_FG002, KN540576.1_FG005, KN540582.1_FG002, KN540628.1_FG004, KN540652.1_FG002, KN540811.1_FG001, KN540835.1_FG001, KN540867.1_FG002, KN540869.1_FG001, KN540891.1_FG001, KN540980.1_FG006, KN541150.1_FG003,
KN541185.1_FG003, KN541189.1_FG005, KN541230.1_FG002, KN541294.1_FG002, KN541303.1_FG001, KN541469.1_FG002, KN541488.1_FG002, KN541530.1_FG001, KN541549.1_FG004, KN541550.1_FG002, KN541585.1_FG002, KN541632.1_FG001, KN541649.1_FG001, KN541715.1_FG002, KN541737.1_FG003, KN541800.1_FG002, KN541808.1_FG003, KN541834.1_FG002, KN542036.1_FG002, KN542223.1_FG003, KN542438.1_FG004, KN542476.1_FG001, KN542722.1_FG001, KN542775.1_FG001, KN543043.1_FG001,
KN543371.1_FG001, KN543390.1_FG001, KN543683.1_FG001, KN543762.1_FG001, KN543805.1_FG001, KN544001.1_FG001, KN544141.1_FG001, KN544183.1_FG001, KN544593.1_FG001, KN544973.1_FG001, KN545414.1_FG001
